One subsystem of Gut microbiome atlas model msp_1357, a genome-scale metabolic model of unclassified Clostridiales (metagenomic species pangenome msp_1357): 4 reactions.
The model file names no subsystems; reactions are grouped by the subsystem or pathway that their identifiers have in BiGG, VMH, KEGG or MetaCyc, so a group may be only a fragment of its pathway.

1. UDPglucose 4-epimerase, EC 5.1.3.2
   UDP-glucose <-> UDP-galactose  (cytosol)

2. UDPglucose:alpha-D-galactose-1-phosphate uridylyltransferase, EC 2.7.7.12
   UDP-glucose + D-Galactose 1-phosphate <-> UDP-galactose + Glucose-1-phosphate  (cytosol)

3. alpha-D-Glucoside glucohydrolase, EC 3.2.1.20, 3.2.1.26, 3.2.1.48
   H2O + Sucrose -> D-Glucose + D-Fructose  (cytosol)

4. ATP:D-galactose 1-phosphotransferase, EC 2.7.1.6
   ATP + Galactose -> ADP + D-Galactose 1-phosphate  (cytosol)

Subsystem: Galactose metabolism